Organism: Tepidanaerobacter acetatoxydans Re1. Proteins placed by automatic annotation (unreviewed entries).

Sub-pathway: L-serine from 3-phospho-D-glycerate
Step 1 of 3: phosphoglycerate dehydrogenase (EC 1.1.1.95); 2-oxoglutarate reductase (EC 1.1.1.399). Genes: serA (TEPIRE1_1539, F4LVI7)
  (2R)-3-phosphoglycerate + NAD(+) = 3-phosphooxypyruvate + NADH + H(+) [RHEA:12641]
  (R)-2-hydroxyglutarate + NAD(+) = 2-oxoglutarate + NADH + H(+) [RHEA:49612]
Step 2 of 3: phosphoserine transaminase (EC 2.6.1.52). Genes: serC (TEPIRE1_0164, F4LS98)
  O-phospho-L-serine + 2-oxoglutarate = 3-phosphooxypyruvate + L-glutamate [RHEA:14329]
  4-(phosphooxy)-L-threonine + 2-oxoglutarate = (R)-3-hydroxy-2-oxo-4-phosphooxybutanoate + L-glutamate [RHEA:16573]

Pathway: L-serine biosynthesis (amino-acid biosynthesis) in Tepidanaerobacter acetatoxydans Re1.
